Aromatic Acid Breakdown in Streptomyces cacaoi subsp cacaoi NRRL B 1220
Subsystem of EMBL GEMs Streptomyces cacaoi subsp cacaoi NRRL B 1220, a genome-scale metabolic model of Streptomyces cacaoi subsp cacaoi NRRL B 1220. It holds 3 reactions and 2 genes.
The model file names no subsystems; reactions are grouped by the subsystem or pathway that their identifiers have in BiGG, VMH, KEGG or MetaCyc, so a group may be only a fragment of its pathway.

1. HPA permease
   H+ [periplasm] + 3 Hydroxyphenylacetic acid [periplasm] -> H+ [cytosol] + 3 Hydroxyphenylacetic acid [cytosol]
   Genes: WP_037850195.1

2. HPA monooxygenase, EC 1.14.14.9
   H+ + Nicotinamide adenine dinucleotide - reduced + O2 + 3 Hydroxyphenylacetic acid -> H2O + Nicotinamide adenine dinucleotide + 3-4-Dihydroxyphenylacetate  (cytosol)

3. Phenylacetic acid transport via outer membrane porin
   Phenylacetic acid [extracellular space] <-> Phenylacetic acid [periplasm]
   Genes: WP_086814418.1

Genes: WP_037850195.1, WP_086814418.1